Organism: Niabella soli DSM 19437. Proteins placed by automatic annotation (unreviewed entries).

Sub-pathway: pyridoxal 5'-phosphate from pyridoxine 5'-phosphate
Step 1 of 1: pyridoxal 5'-phosphate synthase (EC 1.4.3.5). Genes: pdxH (NIASO_12685, W0EY96)
  pyridoxine 5'-phosphate + O2 = pyridoxal 5'-phosphate + H2O2 [RHEA:15149]
  pyridoxamine 5'-phosphate + O2 + H2O = pyridoxal 5'-phosphate + H2O2 + NH4(+) [RHEA:15817]

Pathway: pyridoxal 5'-phosphate salvage (cofactor metabolism) in Niabella soli DSM 19437.
